Coenzyme A biosynthesis in Faecalicoccus pleomorphus

Class: Cofactor biosynthesis. Proteins placed by automatic annotation (unreviewed entries).

Sub-pathway: CoA from (R)-pantothenate
Step 1 of 5: pantothenate kinase (EC 2.7.1.33). Genes: coaX (NCTC11087_01834, A0A380LNW8)
  (R)-pantothenate + ATP = (R)-4'-phosphopantothenate + ADP + H(+) [RHEA:16373]
Step 3 of 5: phosphopantothenoylcysteine decarboxylase (EC 4.1.1.36); phosphopantothenate--cysteine ligase (CTP) (EC 6.3.2.5). Genes: dfp1 (NCTC11087_01835, A0A380LSR6)
  N-[(R)-4-phosphopantothenoyl]-L-cysteine + H(+) = (R)-4'-phosphopantetheine + CO2 [RHEA:16793]
  (R)-4'-phosphopantothenate + L-cysteine + CTP = N-[(R)-4-phosphopantothenoyl]-L-cysteine + CMP + diphosphate + H(+) [RHEA:19397]
Step 4 of 5: pantetheine-phosphate adenylyltransferase (EC 2.7.7.3). Genes: coaD (NCTC11087_01984, A0A380LMP6)
  (R)-4'-phosphopantetheine + ATP + H(+) = 3'-dephospho-CoA + diphosphate [RHEA:19801]
Step 5 of 5: dephospho-CoA kinase (EC 2.7.1.24). Genes: coaE (NCTC11087_00787, A0A380LL00)
  3'-dephospho-CoA + ATP = ADP + CoA + H(+) [RHEA:18245]
